Organism: Arabidopsis thaliana Ler
Source: LerCyc enzyme list, placed on PMN pathways by enzyme name (computationally predicted pathway/genome database)

Reactions in order:
1. ATP + L-aspartate + ammonium => diphosphate + AMP + L-asparagine + H+ (EC 6.3.1.1)
   enzyme: asparagine synthetase, encoded by GENE-AXX17_AT5G09870, GENE-AXX17_AT2G02620, GENE-AXX17_AT5G64730, GENE-AXX17_AT3G41290

Genes (4): GENE-AXX17_AT5G09870, GENE-AXX17_AT2G02620, GENE-AXX17_AT5G64730, GENE-AXX17_AT3G41290

The pathway described above is: L-asparagine biosynthesis II

Identifier: ASPARAGINESYN-PWY
Synonyms: L-asparagine - L-aspartate pathway
Pathway class: L-asparagine Biosynthesis
Part of: superpathway of L-asparagine biosynthesis
Evidence in the reference record: experimental
